A KEGG organism pathway
Organism: Sphaerodactylus townsendi (Townsend's least gecko) (Eukaryotes > Animals > Reptiles > Squamata)
The steps and any description are KEGG's general ones. This genome's genes are matched to them by orthology.

Genes
- 125441020: C-C chemokine receptor type 2-like [K04180]
- CXCR4 (125425697): C-X-C chemokine receptor type 4 [K04189]
- CD4 (125437022): T-cell surface glycoprotein CD4 [K06454]
- 125427943: C-type lectin domain family 4 member L/M [K06563]

This pathway is Virion - Human immunodeficiency virus - Sphaerodactylus townsendi (Townsend's least gecko).
KEGG pathway stow03260
Class: Genetic Information Processing > Information processing in viruses
